Phenazine biosynthesis - Spirosoma montaniterrae
KEGG pathway smon00405
Organism: Spirosoma montaniterrae (Prokaryotes > Bacteria > Bacteroidota > Spirosoma)
Genes are placed on KEGG's reference pathway by orthology. The organism may not use every step.
Class: Metabolism > Biosynthesis of other secondary metabolites

## Reactions
  5-Methylphenazine-1-carboxylate => Pyocyanine. 5-Methylphenazine-1-carboxylate + NADH + Oxygen <=> Pyocyanine + NAD+ + CO2 + H2O (R11346, EC 1.14.13.218). Catalysed by 5-methylphenazine-1-carboxylate 1-monooxygenase: AWR27_00625.
  Chorismate => Anthranilate. Chorismate + L-Glutamine <=> Anthranilate + Pyruvate + L-Glutamate (R00986, EC 4.1.3.27). Catalysed by anthranilate synthase component I: AWR27_20470; anthranilate synthase component II: AWR27_20475.
  Phenazine-1-carboxylate => 1-Hydroxyphenazine. Phenazine-1-carboxylate + NADH + Oxygen + H+ <=> 1-Hydroxyphenazine + NAD+ + CO2 + H2O (R11578, EC 1.14.13.218). Catalysed by 5-methylphenazine-1-carboxylate 1-monooxygenase: AWR27_00625.
